Isomerases: intramolecular lyases (EC 5.5) in the metabolic network rhea_BOVIN of Bos taurus (Bovine)

- inositol-3-phosphate synthase: D-glucose 6-phosphate <=> 1D-myo-inositol 3-phosphate [generic compartment 1]. Genes: ISYNA1. EC 5.5.1.4
